Selenocysteinyl-tRNA(Sec) biosynthesis in Paxillus rubicundulus Ve08.2h10

Class: Aminoacyl-tRNA biosynthesis. Proteins placed by automatic annotation (unreviewed entries).

Other members. Genes: PAXRUDRAFT_821008 (A0A0D0E736), PAXRUDRAFT_822625 (A0A0D0E9M3)
